Organism: Populus trichocarpa
Source: MapMan bin assignment (PLAZA 5.0)

Genes assigned to this bin (2):
- LOC7458173 (5-amino-6-(5-phospho-D-ribitylamino)uracil phosphatase, chloroplastic)
- LOC7479315 (5-amino-6-(5-phospho-D-ribitylamino)uracil phosphatase, chloroplastic)

MapMan bin: Coenzyme metabolism > FMN/FAD biosynthesis > pyrimidine phosphatase (PyrP)
Identifier: 7.10.6
Parent bin: Coenzyme metabolism > FMN/FAD biosynthesis
